One subsystem of EMBL GEMs Nitrosococcus halophilus Nc 4, a genome-scale metabolic model of Nitrosococcus halophilus Nc 4: 12 reactions and 9 genes.
The model file names no subsystems; reactions are grouped by the subsystem or pathway that their identifiers have in BiGG, VMH, KEGG or MetaCyc, so a group may be only a fragment of its pathway.

reaction | equation | compartment | EC | gene rule | PMID
Glucose 6-phosphate dehydrogenase | D-Glucose 6-phosphate + NADP+ <-> 6-phospho-D-glucono-1,5-lactone + H+ + NADPH | cytosol | 1.1.1.49 | WP_013033169.1 or WP_049780660.1 | -
6-phosphogluconolactonase | 6-phospho-D-glucono-1,5-lactone + H2O -> 6-Phospho-D-gluconate + H+ | cytosol | 3.1.1.31 | WP_013033955.1 | -
Phosphogluconate dehydrogenase | 6-Phospho-D-gluconate + NADP+ -> CO2 + NADPH + D-Ribulose 5-phosphate | cytosol | 1.1.1.44 | WP_013033768.1 | -
Ribulose 5-phosphate 3-epimerase | D-Ribulose 5-phosphate <-> D-Xylulose 5-phosphate | cytosol | 5.1.3.1 | WP_013031760.1 | -
Transketolase | Alpha-D-Ribose 5-phosphate + D-Xylulose 5-phosphate <-> Glyceraldehyde 3-phosphate + Sedoheptulose 7-phosphate | cytosol | 2.2.1.1 | WP_013034326.1 | -
Transaldolase | Glyceraldehyde 3-phosphate + Sedoheptulose 7-phosphate <-> D-Erythrose 4-phosphate + D-Fructose 6-phosphate | cytosol | 2.2.1.2 | WP_013032607.1 | -
Sedoheptulose 1,7-bisphosphate D-glyceraldehyde-3-phosphate-lyase | Sedoheptulose 1,7-bisphosphate <-> Dihydroxyacetone phosphate + D-Erythrose 4-phosphate | cytosol | 4.1.2.13 | - | -
Transketolase | D-Erythrose 4-phosphate + D-Xylulose 5-phosphate <-> D-Fructose 6-phosphate + Glyceraldehyde 3-phosphate | cytosol | 2.2.1.1 | WP_013034326.1 | -
Phosphofructokinase (s7p) | ATP + Sedoheptulose 7-phosphate -> ADP + H+ + Sedoheptulose 1,7-bisphosphate | cytosol | 2.7.1.11 | WP_013031587.1 | -
Ribose-5-phosphate isomerase | Alpha-D-Ribose 5-phosphate <-> D-Ribulose 5-phosphate | cytosol | 5.3.1.6 | WP_013031614.1 | -
Glucose 6 phosphate isomerase | D-Glucose 6-phosphate <-> Beta D glucose 6 phosphate | cytosol | 5.3.1.9 | - | -
Beta-D-Glucose-6-phosphate NADP+ 1-oxoreductase | NADP+ + Beta D glucose 6 phosphate -> 6-phospho-D-glucono-1,5-lactone + H+ + NADPH | cytosol | 1.1.1.49 | WP_013033169.1 | -

Genes: WP_013033169.1, WP_049780660.1, WP_013033768.1, WP_013031587.1, WP_013033955.1, WP_013031760.1, WP_013031614.1, WP_013032607.1, WP_013034326.1

Subsystem: Pentose phosphate pathway